Exchange and demand reactions in Saccharopolyspora rectivirgula DSM 43747
Subsystem of EMBL GEMs Saccharopolyspora rectivirgula DSM 43747, a genome-scale metabolic model of Saccharopolyspora rectivirgula DSM 43747. It holds 132 reactions.

Boundary reactions, extracellular space, both ways: (S)-Propane-1,2-diol; D-Glucose; H2O; H+; 2-Phosphoglycolate; 4-Hydroxybenzaldehyde; L-Alanine; Chloride; L-Arabinose; L Arabinitol; 4-Aminobutanoate; Acetaldehyde; N-Acetyl-D-glucosamine; Phosphate; Acetyl-cystine-bimane; Ammonium; 2-Oxoglutarate; L-Malate; D-Alanyl-D-alanine; L-Asparagine; L-Cysteine; D-Alanine; L-Glutamine; Glycine; L-Serine; L-Threonine; L-Arginine; Cys-Gly; Maltose; N-Acetyl-D-glucosamine(anhydrous)N-Acetylmuramic acid; D Arabinose; Fe3+; L-Lysine; Ornithine; L-Phenylalanine; Potassium; L-Proline; Beta-Alanine; Bimane; Butanesulfonate; Butanesulfonate; Butyrate (n-C4:0); Benzaldehyde; Benzoate; Calcium; Cellulose (n=6 repeating units); Magnesium; Mn2+; Co2+; Zinc; Succinate; CO2; Cu2+; Cyanate; O2; L-Glutamate; Cytidine; Decanoate (n-C10:0); Deoxycytidine; Dodecanoate (n-C12:0); D-Serine; Octadecenoate (n-C18:1); Ethanolamine; Ethanesulfonate; Ethanesulfonate; Fe2+; Enterochelin; D-Fructose; L-Fucose; Fumarate; Sn-Glycero-3-phosphocholine; Sn-Glycero-3-phosphoethanolamine; Sn-Glycero-3-phospho-1-inositol; D-Galactose; Reduced glutathione; D-Gluconate; D Gluconate; D-Glucarate; D-Glucuronate; D-Glyceraldehyde; Glycine betaine; Glycolate; Glycerol; Guanine; Hydrogen sulfide; Protoheme; Hexanesulfonate; L-Histidine; 4-Hydroxyphenylacetate; Hypoxanthine; Taurine; Myo-Inositol; Isethionic acid; Isethionate; Lactose; Maltoheptaose; L-Methionine; Methanesulfonate; Nitrite; Nitrate; Uridine; Undecaprenyl diphosphate galactose-rhamnose-mannose-abequose-acetyl; Octanoate (n-C8:0); L Ornithine; Phenylacetic acid; Phthiocerol dimycocerosate A (Mtb); (R)-Pantothenate; L-Prolinylglycine; Urate; L-Tryptophan; L-Tyrosine; Spermidine; Urea; D-Ribose; Salmochelin-S4; D-Sorbitol; Shikimate; Sulfur; Sulfoacetate; Sulfoacetate; D-tartrate; L-tartrate; Thymidine; Trehalose; Uracil; Vanillin; Xanthine; D-Xylose.
Boundary reactions, cytosol, leaves the system: 4-Hydroxy-benzyl alcohol; 5'-deoxyribose; Lipoate (protein bound); Siroheme.